A KEGG organism pathway
Organism: Entamoeba histolytica (Eukaryotes > Protists > Amoebozoa > Entamoeba)
The steps and any description are KEGG's general ones. This genome's genes are matched to them by orthology.

Genes:
216.t00008 (EHI_013960): DEAD/DEAH box helicase [K12811; EC 5.6.2.7]
22.t00040 (EHI_151600): helicase [K12812; EC 5.6.2.7]
EHI_150160: ATP-dependent RNA helicase DDX39 [K12812; EC 5.6.2.7]
283.t00009 (EHI_036900): DEAD/DEAH box helicase [K12812; EC 5.6.2.7]
1.t00062 (EHI_148930): helicase [K12813; EC 5.6.2.6]
59.t00037 (EHI_122790): helicase [K12815; EC 5.6.2.6]
117.t00032 (EHI_126260): WD domain containing protein [K12816]
336.t00001 (EHI_184530): helicase [K12818; EC 5.6.2.6]
6.t00018 (EHI_096230): helicase [K12820; EC 5.6.2.6]
89.t00010 (EHI_060400): small nuclear ribonucleoprotein F [K11086]
EHI_052090: small nuclear ribonucleoprotein Sm D1 [K11087]
31.t00025 (EHI_113690): small nuclear ribonucleoprotein Sm D1 [K11087]
170.t00019 (EHI_108640): small nuclear ribonucleoprotein Sm D2 [K11096]
74.t00043 (EHI_163710): small nuclear ribonucleoprotein [K11088]
48.t00017 (EHI_141910): small nuclear ribonucleoprotein [K11097]
75.t00014 (EHI_188130): small nuclear ribonucleoprotein F [K11098]
243.t00007 (EHI_138790): small nuclear ribonucleo protein G [K11099]
13.t00017 (EHI_153670): U1 small nuclear ribonucleoprotein subunit [K11093]
6.t00035 (EHI_096390): DEAD/DEAH box helicase [K12823; EC 5.6.2.7]
18.t00059 (EHI_117940): splicing factor 3a subunit 2 [K12826]
7.t00018 (EHI_038600): splicing factor 3A subunit 3 [K12827]
902.t00001 (EHI_049170): splicing factor 3B subunit 1 [K12828]
194.t00015 (EHI_069550): splicing factor3B subunit 2 [K12829]
136.t00018 (EHI_144720): splicing factor 3B subunit 3 [K12830]
31.t00014 (EHI_012460): splicing factor 3B subunit 4 [K12831]
165.t00012 (EHI_190450): splicing factor 3B subunit 10 [K12832]
135.t00015 (EHI_081770): hypothetical protein [K12834]
100.t00020 (EHI_156380): U2 auxiliary factor [K12836]
13.t00007 (EHI_016140): U2 snRNP auxiliary factor small subunit [K12836]
69.t00024 (EHI_192500): U2 snRNP auxiliary factor [K12836]
77.t00020 (EHI_098300): U2 snRNP auxiliary factor large subunit [K12837]
283.t00003 (EHI_036840): hypothetical protein [K12839]
61.t00040 (EHI_068580): U6 snRNA-associated Sm-like protein LSm2 [K12621]
2.t00032 (EHI_151310): U6 snRNA-associated Sm-like protein LSm3 [K12622]
21.t00001 (EHI_049370): LSM domain containing protein [K12623]
EHI_076840: hypothetical protein [K12624]
392.t00003 (EHI_025840): LSM domain containing protein [K12626]
EHI_188020: U6 snRNA-associated Sm-like protein LSm8 [K12627]
87.t00005 (EHI_199140): hypothetical protein [K12843]
144.t00004 (EHI_040300): WD domain containing protein [K12662]
49.t00033 (EHI_020340): peptidyl-prolyl cis-trans isomerase [K09567; EC 5.2.1.8]
51.t00011 (EHI_147490): pre-mRNA splicing factor [K12844]
415.t00007 (EHI_104600): 13 kDa ribonucleoprotein-associated protein [K12845]
59.t00026 (EHI_053440): 13 kDa ribonucleoprotein-associated protein [K12845]
97.t00023 (EHI_181270): hypothetical protein [K12846]
2.t00004 (EHI_152110): ubiquitin carboxyl-terminal hydrolase domain containing protein [K12847]
106.t00006 (EHI_000490): PRP38 family protein [K12849]
54.t00046 (EHI_083650): hypothetical protein [K12850]
EHI_021380: U5 small nuclear ribonucleoprotein subunit [K12852]
8.t00008 (EHI_037240): U5 small nuclear ribonucleoprotein subunit [K12852]
3.t00072 (EHI_045170): U5 snRNP-specific 200kd protein [K12854; EC 5.6.2.6]
3.t00022 (EHI_093960): pre-mRNA splicing factor [K12855]
89.t00016 (EHI_060350): splicing factor Prp8 [K12856]
201.t00013 (EHI_021440): DEAD/DEAH box helicase [K12858; EC 5.6.2.7]
3.t00063 (EHI_045260): DIM1 family protein [K12859]
91.t00006 (EHI_000550): myb-like DNA-binding domain containing protein [K12860]
13.t00023 (EHI_153530): pre-mRNA-splicing factor PRP46 [K12862]
14.t00054 (EHI_013330): pre-mRNA-splicing factor [K12863]
218.t00008 (EHI_052860): heat shock protein 70 [K03283]
38.t00041 (EHI_104330): heat shock protein70, hsp70A2 [K03283]
418.t00001 (EHI_002560): heat shock protein 70 [K03283]
71.t00020 (EHI_155490): heat shock protein 70 [K03283]
EHI_180380: heat shock protein 70 [K03283]
69.t00023 (EHI_192510): hypothetical protein [K03283]
278.t00009 (EHI_198320): heat shock protein 70 [K03283]
136.t00006 (EHI_201260): heat shock protein 70 [K03283]
EHI_021780: heat shock protein 70 [K03283]
584.t00001 (EHI_150770): heat shock protein 70 [K03283]
7.t00068 (EHI_113410): heat shock protein 70 [K03283]
EHI_188610: heat shock protein 70 [K03283]
69.t00034 (EHI_192440): heat shock protein70, hsp70A2 [K03283]
45.t00005 (EHI_199600): SKIP/SNW domain protein [K06063]
9.t00070 (EHI_073300): hypothetical protein [K12867]
208.t00013 (EHI_175230): crooked neck protein [K12869]
12.t00018 (EHI_187260): cell cycle control protein cwf12 [K12870]
8.t00061 (EHI_067840): cell cycle control protein cwf5 [K12872]
30.t00018 (EHI_200000): hypothetical protein [K12874]
5.t00083 (EHI_106300): DEAD/DEAH box helicase [K13025; EC 5.6.2.7]
154.t00023 (EHI_138960): mago nashi protein [K12877]
100.t00009 (EHI_156270): RNA recognition motif domain containing protein [K12883]
108.t00012 (EHI_048210): splicing factor, arginine/serine-rich [K12891]
333.t00008 (EHI_192780): hypothetical protein [K12896]
28.t00034 (EHI_183240): RNA recognition motif domain containing protein [K12897]

Name of this pathway: Spliceosome - Entamoeba histolytica
KEGG pathway ehi03040
Class: Genetic Information Processing > Transcription

After transcription, eukaryotic mRNA precursors contain protein-coding exons and noncoding introns. In the following splicing, introns are excised and exons are joined by a macromolecular complex, the spliceosome. The standard spliceosome is made up of five small nuclear ribonucleoproteins (snRNPs), U1, U2, U4, U5, and U6 snRNPs, and several spliceosome-associated proteins (SAPs). Spliceosomes are not a simple stable complex, but a dynamic family of particles that assemble on the mRNA precursor and help fold it into a conformation that allows transesterification to proceed. Various spliceosome forms (e.g. A-, B- and C-complexes) have been identified.
